Organism: Centipeda flueggei ATCC 43531. Proteins placed by automatic annotation (unreviewed entries).

Sub-pathway: 2-hydroxy-3-oxobutyl phosphate from D-ribulose 5-phosphate
Step 1 of 1: 3,4-dihydroxy-2-butanone-4-phosphate synthase (EC 4.1.99.12); GTP cyclohydrolase II (EC 3.5.4.25). Genes: ribBA (HMPREF0908_1392, C4V4E8)
  D-ribulose 5-phosphate = (2S)-2-hydroxy-3-oxobutyl phosphate + formate + H(+) [RHEA:18457]
  GTP + 4 H2O = 2,5-diamino-6-hydroxy-4-(5-phosphoribosylamino)-pyrimidine + formate + 2 phosphate + 3 H(+) [RHEA:23704]

Sub-pathway: 5-amino-6-(D-ribitylamino)uracil from GTP
Step 2 of 4: diaminohydroxyphosphoribosylaminopyrimidine deaminase (EC 3.5.4.26); 5-amino-6-(5-phosphoribosylamino)uracil reductase (EC 1.1.1.193). Genes: ribD (HMPREF0908_1394, C4V4F0)
  2,5-diamino-6-hydroxy-4-(5-phosphoribosylamino)-pyrimidine + H2O + H(+) = 5-amino-6-(5-phospho-D-ribosylamino)uracil + NH4(+) [RHEA:21868]
  5-amino-6-(5-phospho-D-ribitylamino)uracil + NADP(+) = 5-amino-6-(5-phospho-D-ribosylamino)uracil + NADPH + H(+) [RHEA:17845]

Sub-pathway: riboflavin from 2-hydroxy-3-oxobutyl phosphate and 5-amino-6-(D-ribitylamino)uracil
Step 1 of 2: 6,7-dimethyl-8-ribityllumazine synthase (EC 2.5.1.78). Genes: ribH (HMPREF0908_1390, C4V4E6)
  (2S)-2-hydroxy-3-oxobutyl phosphate + 5-amino-6-(D-ribitylamino)uracil = 6,7-dimethyl-8-(1-D-ribityl)lumazine + phosphate + 2 H2O + H(+) [RHEA:26152]

Pathway: riboflavin biosynthesis (cofactor biosynthesis) in Centipeda flueggei ATCC 43531.
